Riboflavin biosynthesis in Schaedlerella arabinosiphila

Class: Cofactor biosynthesis. Proteins placed by automatic annotation (unreviewed entries).

Sub-pathway: 2-hydroxy-3-oxobutyl phosphate from D-ribulose 5-phosphate
Step 1 of 1: 3,4-dihydroxy-2-butanone-4-phosphate synthase (EC 4.1.99.12); GTP cyclohydrolase II (EC 3.5.4.25). Genes: ribBA (EBB54_05185, A0A3R8JK75)
  D-ribulose 5-phosphate = (2S)-2-hydroxy-3-oxobutyl phosphate + formate + H(+) [RHEA:18457]
  GTP + 4 H2O = 2,5-diamino-6-hydroxy-4-(5-phosphoribosylamino)-pyrimidine + formate + 2 phosphate + 3 H(+) [RHEA:23704]

Sub-pathway: 5-amino-6-(D-ribitylamino)uracil from GTP
Step 2 of 4: diaminohydroxyphosphoribosylaminopyrimidine deaminase (EC 3.5.4.26); 5-amino-6-(5-phosphoribosylamino)uracil reductase (EC 1.1.1.193). Genes: ribD (EBB54_05195, A0A3R8LWG6)
  2,5-diamino-6-hydroxy-4-(5-phosphoribosylamino)-pyrimidine + H2O + H(+) = 5-amino-6-(5-phospho-D-ribosylamino)uracil + NH4(+) [RHEA:21868]
  5-amino-6-(5-phospho-D-ribitylamino)uracil + NADP(+) = 5-amino-6-(5-phospho-D-ribosylamino)uracil + NADPH + H(+) [RHEA:17845]

Sub-pathway: riboflavin from 2-hydroxy-3-oxobutyl phosphate and 5-amino-6-(D-ribitylamino)uracil
Step 1 of 2: 6,7-dimethyl-8-ribityllumazine synthase (EC 2.5.1.78). Genes: ribH (EBB54_05180, N2B3A6)
  (2S)-2-hydroxy-3-oxobutyl phosphate + 5-amino-6-(D-ribitylamino)uracil = 6,7-dimethyl-8-(1-D-ribityl)lumazine + phosphate + 2 H2O + H(+) [RHEA:26152]
